Organism: Xenopus tropicalis

Inferred computationally, by protein orthology, from the curated human pathway; names of forms and residue numbers follow that pathway's proteins.

Steps in order, forming a cycle whose starting point here is arbitrary:

1. CASP1 active tetramer complex cleaves IL-37
IL37:2x(CASP1(120-197):CASP1(317-404)) -> IL37(1-?):IL37(?-218):CASP1(120-197):CASP1(317-404)
Location: cytosol
Catalysed by: IL37:2x(CASP1(120-197):CASP1(317-404)), cysteine-type endopeptidase activity (EC 3.4.22.-)
Where:
  IL37:2x(CASP1(120-197):CASP1(317-404)) = complex of Caspase-1 tetramer, Homologues of IL37
  Caspase-1 tetramer = complex of 2 CASP1(120-197):CASP1(317-404)
  CASP1(120-197):CASP1(317-404) = complex of CASP1(317-404), CASP1(120-297)
  Homologues of IL37 = any of LOC105946938(1-218), il1b(1-218)
  IL37(1-?):IL37(?-218):CASP1(120-197):CASP1(317-404) = complex of CASP1(120-197):CASP1(317-404), Homologues of IL37(1-?), Homologues of IL37(?-218)
  Homologues of IL37(1-?) = any of LOC105946938, il1b
  Homologues of IL37(?-218) = any of LOC105946938(1-218), il1b(1-218)
References, PMID: 12096920, 18390730, 11145836, 24481253
Followed by: step 2

2. IL37(1-?) and IL37 (?-) dissocates from IL37(1-?):IL37(?-218):CASP1(120-197):CASP1(317-404)
IL37(1-?):IL37(?-218):CASP1(120-197):CASP1(317-404) -> Caspase-1 tetramer + Homologues of IL37(1-?) + Homologues of IL37(?-218)
Location: cytosol
References, PMID: 12096920, 18390730, 11145836, 24481253
Followed by: step 3, step 9, step 4

3. IL-37 binds caspase-1 active tetramer
Caspase-1 tetramer + Homologues of IL37 -> IL37:2x(CASP1(120-197):CASP1(317-404))
Location: cytosol
References, PMID: 12096920, 18390730, 11145836, 24481253
Followed by: step 1

4. IL37, IL37(?-218) translocates from cytosol to extracellular region
IL37,IL37(?-218) [cytosol] -> IL37,IL37(?-218) [extracellular region]
Where:
  IL37,IL37(?-218) = any of Homologues of IL37, Homologues of IL37(?-218)
References, PMID: 12096920, 18390730, 24481253
Followed by: step 5

5. IL37 binds IL18R1
IL37,IL37(?-218) [extracellular region] + IL18R1 [plasma membrane] -> IL18R1:IL37,IL37(?-218) [plasma membrane]
Where:
  IL18R1:IL37,IL37(?-218) = complex of IL37,IL37(?-218), IL18R1
References, PMID: 12096920, 18390730, 12381835, 12809600
Followed by: step 6

6. IL37:IL18R1 binds SIGIRR
IL18R1:IL37,IL37(?-218) + SIGIRR -> IL18R1:IL37,IL37(?-218):SIGIRR
Location: plasma membrane
Where:
  IL18R1:IL37,IL37(?-218):SIGIRR = complex of IL18R1:IL37,IL37(?-218), SIGIRR
References, PMID: 25729923, 12096920, 18390730
Followed by: step 8, step 7

7. STAT3 phosphorylation
ATP + STAT3 -> phospho-stat3 homologue A0A803J6M0(2-770) {O4'-phospho-L-tyrosine at 705} + ADP
Location: cytosol
Activated by: IL18R1:IL37,IL37(?-218):SIGIRR [plasma membrane]
References, PMID: 25729923, 24058791

8. TBK1 phosphorylation
ATP + TBK1 -> ADP + phospho-B5DE68 (tbk1)
Location: cytosol
Negative regulators: IL18R1:IL37,IL37(?-218):SIGIRR [plasma membrane]
Where:
  phospho-B5DE68 (tbk1): with O4'-phospho-L-tyrosine at 649
References, PMID: 25729923, 11839743, 19307177

9. IL37(?-218) translocates from the cytosol to the nucleus
Homologues of IL37(?-218) [cytosol] -> Homologues of IL37(?-218) [nucleoplasm]
References, PMID: 12096920, 18390730, 24481253

Members (7): A0A803J6M0, A0A803KFQ9, LOC105946938, casp1, il1b, sigirr, tbk1

Name of the pathway: Interleukin-37 signaling
Reactome R-XTR-9008059; GO: cellular response to cytokine stimulus (GO:0071345)

Part of: Interleukin-1 family signaling

References, PMID: 25729923, 20935647, 12096920, 28548248, 22047735, 18390730, 24481253, 12809600